N(7)-methylguanine-tRNA biosynthesis in Psychrosphaera saromensis

Class: tRNA modification. Proteins placed by automatic annotation (unreviewed entries).

Member: tRNA (guanine(46)-N(7))-methyltransferase (EC 2.1.1.33). Genes: trmB (BTO11_06150, A0A2S7UVK3)
  guanosine(46) in tRNA + S-adenosyl-L-methionine = N(7)-methylguanosine(46) in tRNA + S-adenosyl-L-homocysteine [RHEA:42708]
